Organism: Quercus lobata
Source: MapMan bin assignment (PLAZA 5.0)

Component EXO70 (31):
EXO70B1, EXO70C1, EXO70E1, EXO70E2, EXO70G1, EXO70H6, LOC115951302, LOC115952554, LOC115952555, LOC115963571, LOC115963770, LOC115964017, LOC115972607, LOC115978229, LOC115986848, LOC115988049, LOC115988975, LOC115991496, LOC115993137, QL01p034029, QL01p034160, QL04p014093, QL07p046343, QL07p046431, QL07p046492,
QL07p046536, QL08p057765, QL10p003383, QL10p003673, QL10p003713, QL93p0126_0029

Component SEC3 (1):
QL02p007130

Component SEC5 (1):
QL02p033637

Component SEC6 (5):
LOC115991551 QL02p034918 QL02p034947 QL05p025121 QL05p025142

Component SEC8 (2):
- QL08p054329
- QL08p054317

Component SEC10 (2):
SEC10, QL05p039330

Component SEC15 (2):
SEC15A, SEC15B

Component EXO84 (3):
LOC115967687, LOC115979625, LOC115989654

MapMan bin: Vesicle trafficking > exocytic trafficking > Exocyst complex
Identifier: 22.5.1
Parent bin: Vesicle trafficking > exocytic trafficking
Child terms with annotated genes: Vesicle trafficking > exocytic trafficking > Exocyst complex > component EXO70 (31); Vesicle trafficking > exocytic trafficking > Exocyst complex > component SEC3 (1); Vesicle trafficking > exocytic trafficking > Exocyst complex > component SEC5 (1); Vesicle trafficking > exocytic trafficking > Exocyst complex > component SEC6 (5); Vesicle trafficking > exocytic trafficking > Exocyst complex > component SEC8 (2); Vesicle trafficking > exocytic trafficking > Exocyst complex > component SEC10 (2); Vesicle trafficking > exocytic trafficking > Exocyst complex > component SEC15 (2); Vesicle trafficking > exocytic trafficking > Exocyst complex > component EXO84 (3)
